Taurine biosynthesis in Varroa destructor

Class: Organosulfur biosynthesis. Proteins placed by automatic annotation (unreviewed entries).

Sub-pathway: hypotaurine from L-cysteine
Step 1 of 2: cysteine dioxygenase (EC 1.13.11.20). Genes: LOC111244173 (A0A7M7JI69)
  L-cysteine + O2 = 3-sulfino-L-alanine + H(+) [RHEA:20441]
